Glycine biosynthesis in Gallaecimonas xiamenensis 3-C-1

Class: Amino-acid biosynthesis. Proteins placed by automatic annotation (unreviewed entries).

Sub-pathway: glycine from L-serine
Step 1 of 1: glycine hydroxymethyltransferase (EC 2.1.2.1). Genes: glyA (B3C1_11207, K2IQD3)
  (6R)-5,10-methylene-5,6,7,8-tetrahydrofolate + glycine + H2O = (6S)-5,6,7,8-tetrahydrofolate + L-serine [RHEA:15481]
